Lanosterol biosynthesis in Rhynchosporium secalis

Class: Terpene metabolism. Proteins placed by automatic annotation (unreviewed entries).

Sub-pathway: lanosterol from farnesyl diphosphate
Step 1 of 3: squalene synthase (EC 2.5.1.21). Genes: RSE6_04857 (A0A1E1M6G1)
  2 (2E,6E)-farnesyl diphosphate + NADH + H(+) = squalene + 2 diphosphate + NAD(+) [RHEA:32299]
  2 (2E,6E)-farnesyl diphosphate + NADPH + H(+) = squalene + 2 diphosphate + NADP(+) [RHEA:32295]
Step 2 of 3: squalene monooxygenase (EC 1.14.14.17). Genes: RSE6_07080 (A0A1E1MD18)
  squalene + reduced [NADPH--hemoprotein reductase] + O2 = (S)-2,3-epoxysqualene + oxidized [NADPH--hemoprotein reductase] + H2O + H(+) [RHEA:25282]
